# Protein homeostasis > proteolysis > metallopeptidase activities

Organism: Actinidia chinensis
Source: MapMan bin assignment (PLAZA 5.0)

Protein homeostasis > proteolysis > metallopeptidase activities > M3-class metalloprotease (5):
- Actinidia22785
- Actinidia24167
- Actinidia15931
- Actinidia30684
- Actinidia25023

Protein homeostasis > proteolysis > metallopeptidase activities > M8-class metalloprotease (Leishmanolysin) (3):
Actinidia15302, Actinidia15303, Actinidia22566

Protein homeostasis > proteolysis > metallopeptidase activities > M10-class metalloprotease (Matrixin) (10):
Actinidia02139, Actinidia04431, Actinidia04432, Actinidia04433, Actinidia04434, Actinidia14422, Actinidia14997, Actinidia33977, Actinidia37384, Actinidia37385

Protein homeostasis > proteolysis > metallopeptidase activities > M16 families (5):
- Actinidia09332
- Actinidia11622
- Actinidia11621
- Actinidia09335
- Actinidia09336

Protein homeostasis > proteolysis > metallopeptidase activities > M48 families (6):
- Actinidia05920
- Actinidia36200
- Actinidia32913
- Actinidia02826
- Actinidia13529
- Actinidia31796

Protein homeostasis > proteolysis > metallopeptidase activities > aminopeptidase activities (26):
- Actinidia01994
- Actinidia02623
- Actinidia03014
- Actinidia03464
- Actinidia04302
- Actinidia05391
- Actinidia14574
- Actinidia15002
- Actinidia16186
- Actinidia16621
- Actinidia21736
- Actinidia23553
- Actinidia25594
- Actinidia25708
- Actinidia29321
- Actinidia29355
- Actinidia29471
- Actinidia31101
- Actinidia31102
- Actinidia32125
- Actinidia32169
- Actinidia34278
- Actinidia36501
- Actinidia38321
- Actinidia38674
- Actinidia39752

Protein homeostasis > proteolysis > metallopeptidase activities > carboxypeptidase activities (11):
Actinidia17517, Actinidia26607, Actinidia28601, Actinidia37922, Actinidia37783, Actinidia03957, Actinidia09656, Actinidia39778, Actinidia20704, Actinidia26606, Actinidia32647

Protein homeostasis > proteolysis > metallopeptidase activities > FtsH endopeptidase activities (11):
Actinidia38828 Actinidia30320 Actinidia18422 Actinidia18180 Actinidia15485 Actinidia13153 Actinidia05937 Actinidia08631 Actinidia26477 Actinidia25147 Actinidia34203

Identifier: 19.4.5
Parent bin: Protein homeostasis > proteolysis
Child terms with annotated genes: Protein homeostasis > proteolysis > metallopeptidase activities > M3-class metalloprotease (5); Protein homeostasis > proteolysis > metallopeptidase activities > M8-class metalloprotease (Leishmanolysin) (3); Protein homeostasis > proteolysis > metallopeptidase activities > M10-class metalloprotease (Matrixin) (10); Protein homeostasis > proteolysis > metallopeptidase activities > M16 families (5); Protein homeostasis > proteolysis > metallopeptidase activities > M48 families (6); Protein homeostasis > proteolysis > metallopeptidase activities > aminopeptidase activities (26); Protein homeostasis > proteolysis > metallopeptidase activities > carboxypeptidase activities (11); Protein homeostasis > proteolysis > metallopeptidase activities > FtsH endopeptidase activities (11)
